Organism: Solanum tuberosum
Source: MapMan bin assignment (Mercator4 v7, UniTato)

Subgroup 1 (3):
Soltu.DM.03G024400, Soltu.DM.05G010790, Soltu.DM.06G027160

Subgroup 2 (1):
Soltu.DM.07G000470

MapMan bin: 2 > 1 > 1 > 4
Identifier: 2.1.1.4
Parent bin: Cellular respiration > glycolysis > cytosolic glycolysis
Child terms with annotated genes: 2 > 1 > 1 > 4 > 1 (3); 2 > 1 > 1 > 4 > 2 (1)
